L-phenylalanine biosynthesis in Jiulongibacter sediminis

Class: Amino-acid biosynthesis. Proteins placed by automatic annotation (unreviewed entries).

Sub-pathway: phenylpyruvate from prephenate
Step 1 of 1: prephenate dehydratase (EC 4.2.1.51); chorismate mutase (EC 5.4.99.5). Genes: AFM12_04460 (A0A0P7BRC9)
  prephenate + H(+) = 3-phenylpyruvate + CO2 + H2O [RHEA:21648]
  chorismate = prephenate [RHEA:13897]
